Gut microbiome atlas model msp_1098: Porphyrin and chlorophyll metabolism
Organism: unclassified Clostridiales 5 (metagenomic species pangenome msp_1098)
16 reactions.
The model file names no subsystems; reactions are grouped by the subsystem or pathway that their identifiers have in BiGG, VMH, KEGG or MetaCyc, so a group may be only a fragment of its pathway.

1. 5-Aminolevulinate hydro-lyase(adding 5-aminolevulinate and (rxn00029), EC 4.2.1.24
   2 5-Aminolevulinate => 2 H2O + H+ + Porphobilinogen  (cytosol)

2. Porphobilinogen ammonia-lyase (polymerizing) (rxn00060), EC 2.5.1.61, 4.3.1.8
   H2O + 4 Porphobilinogen => 4 NH3 + Hydroxymethylbilane  (cytosol)

3. Hydroxymethylbilane hydro-lyase(cyclizing) (rxn02264), EC 4.2.1.75
   Hydroxymethylbilane <=> H2O + UroporphyrinogenIII  (cytosol)

4. (S)-4-Amino-5-oxopentanoate 4,5-aminomutase (rxn01629), EC 5.4.3.8
   5-Aminolevulinate <=> L-Glutamate1-semialdehyde  (cytosol)

5. L-glutamate-semialdehyde: NADP+ (rxn06591), EC 1.2.1.70
   NADPH + H+ + L-Glutamyl-tRNA-Glu <=> NADP + L-Glutamate1-semialdehyde + tRNA-Glu  (cytosol)

6. L-Glutamate:tRNA(Glu) ligase (AMP-forming) (rxn06937), EC 6.1.1.17, 6.1.1.24
   ATP + L-Glutamate + H+ + tRNA-Glu => PPi + AMP + L-Glutamyl-tRNA-Glu  (cytosol)

7. Nicotinate-nucleotide:dimethylbenzimidazole (rxn02897), EC 2.4.2.21
   Nicotinate ribonucleotide + Dimethylbenzimidazole <=> H+ + Niacin + alpha-Ribazole 5'-phosphate  (cytosol)

8. alpha-ribazole 5-phosphate phosphatase (rxn03150), EC 3.1.3.73
   H2O + alpha-Ribazole 5'-phosphate => Phosphate + H+ + alpha-Ribazole  (cytosol)

9. S-Adenosyl-L-methionine:precorrin-3B C17-methyltransferase (rxn03513), EC 2.1.1.131
   S-Adenosyl-L-methionine + Precorrin 3B <=> S-Adenosyl-homocysteine + 2 H+ + Precorrin 4  (cytosol)

10. precorrin-3B C17-methyltransferase (rxn04047), EC 2.1.1.131
   S-Adenosyl-L-methionine + Cobalt-precorrin 3 <=> S-Adenosyl-homocysteine + H+ + Cobalt-precorrin 4  (cytosol)

11. adenosylcobyric acid synthase (glutamine-hydrolysing) (rxn03540), EC 6.3.5.10
   4 H2O + 4 ATP + 4 L-Glutamine + Adenosyl cobyrinate diamide <=> 4 ADP + 4 Phosphate + 4 L-Glutamate + 4 H+ + Adenosylcobyric acid  (cytosol)

12. L-threonine-O-3-phosphate carboxy-lyase (rxn04385), EC 4.1.1.81
   H+ + L-Threonine phosphate => CO2 + (R)-1-Aminopropan-2-yl phosphate  (cytosol)

13. coproporphyrinogen-III:S-adenosyl-L-methionine (rxn04704), EC 1.3.99.22
   2 S-Adenosyl-L-methionine + CoproporphyrinogenIII <=> 2 CO2 + 2 L-Methionine + ProtoporphyrinogenIX + 2 5'-Deoxyadenosine  (cytosol)

14. Protoporphyrinogen-IX:oxygen oxidoreductase (rxn02304), EC 1.3.3.4
   3 O2 + 2 ProtoporphyrinogenIX => 6 H2O + 2 Protoporphyrin  (cytosol)

15. Protoporphyrin ferro-lyase (rxn00224), EC 4.99.1.1
   Protoporphyrin + Fe2+ => Heme + 2 H+  (cytosol)

16. cob(I)alamin adenosyltransferase (rxn08194), EC 2.5.1.17
   ATP + Cbl <=> Calomide + Triphosphate  (cytosol)